5-phospho-alpha-D-ribose 1-diphosphate biosynthesis in Microbacterium paludicola

Class: Metabolic intermediate biosynthesis. Proteins placed by automatic annotation (unreviewed entries).

Sub-pathway: 5-phospho-alpha-D-ribose 1-diphosphate from D-ribose 5-phosphate (route I)
Step 1 of 1: ribose-phosphate diphosphokinase (EC 2.7.6.1). Genes: prs (E4U02_05185, A0A4Y9FXL3)
  D-ribose 5-phosphate + ATP = 5-phospho-alpha-D-ribose 1-diphosphate + AMP + H(+) [RHEA:15609]

Sub-pathway: 5-phospho-alpha-D-ribose 1-diphosphate from D-ribose 5-phosphate (route II)
Step 3 of 3: ribose 1,5-bisphosphate phosphokinase (EC 2.7.4.23). Genes: phnN (E4U02_02290, A0A4Y9FXT5)
  alpha-D-ribose 1,5-bisphosphate + ATP = 5-phospho-alpha-D-ribose 1-diphosphate + ADP [RHEA:20109]
